MapMan bin: Cell wall organisation > pectin > modification and degradation > pectin acetylesterase
Species: Brachypodium distachyon
Database: MapMan bin assignment (PLAZA 5.0)
Identifier: 21.3.5.4
Parent bin: Cell wall organisation > pectin > modification and degradation

Genes assigned to this bin (11):
- LOC100841115 (pectin acetylesterase 5-like)
- LOC100841630 (pectin acetylesterase 3)
- LOC100843877 (pectin acetylesterase 8)
- LOC100843259 (pectin acetylesterase 5-like)
- LOC100821937 (pectin acetylesterase 9)
- LOC100827251 (pectin acetylesterase 2)
- LOC100834569 (pectin acetylesterase 5)
- LOC100827238 (pectin acetylesterase 7)
- LOC100837473 (pectin acetylesterase 5)
- LOC100840809 (pectin acetylesterase 5)
- LOC100836238 (pectin acetylesterase 3)
